Glycerophospholipid metabolism in Balaenoptera musculus

Class: Membrane lipid metabolism. Proteins placed by automatic annotation (unreviewed entries).

Member: glycerone-phosphate O-acyltransferase (EC 2.3.1.42). Genes: GNPAT (A0A8B8VG84)
  dihydroxyacetone phosphate + an acyl-CoA = a 1-acylglycerone 3-phosphate + CoA [RHEA:17657]
  dihydroxyacetone phosphate + hexadecanoyl-CoA = 1-hexadecanoylglycerone 3-phosphate + CoA [RHEA:40715]
